UDP-N-acetyl-alpha-D-glucosamine biosynthesis in Thalassovita taeanensis

Class: Nucleotide-sugar biosynthesis. Proteins placed by automatic annotation (unreviewed entries).

Sub-pathway: UDP-N-acetyl-alpha-D-glucosamine from N-acetyl-alpha-D-glucosamine 1-phosphate
Step 1 of 1: UDP-N-acetylglucosamine diphosphorylase (EC 2.7.7.23); glucosamine-1-phosphate N-acetyltransferase (EC 2.3.1.157). Genes: glmU (SAMN04488092_106143, A0A1H9FMF0)
  N-acetyl-alpha-D-glucosamine 1-phosphate + UTP + H(+) = UDP-N-acetyl-alpha-D-glucosamine + diphosphate [RHEA:13509]
  alpha-D-glucosamine 1-phosphate + acetyl-CoA = N-acetyl-alpha-D-glucosamine 1-phosphate + CoA + H(+) [RHEA:13725]
